Citrate cycle (TCA cycle) - Punctularia strigosozonata
KEGG pathway psq00020
Organism: Punctularia strigosozonata (Eukaryotes > Fungi > Basidiomycetes > Agaricomycetes)
Derived from the reference map by orthology, which does not show that the pathway is active here.
Class: Metabolism > Carbohydrate metabolism

Citrate cycle, first carbon oxidation, oxaloacetate => 2-oxoglutarate (module M00010, complete in this genome):
1. Oxaloacetate + Acetyl-CoA <=> Citrate. Citrate + CoA <=> Acetyl-CoA + H2O + Oxaloacetate (R00351, EC 2.3.3.1). Catalysed by citrate synthase: PUNSTDRAFT_55276, PUNSTDRAFT_127177, PUNSTDRAFT_143212.
2. Citrate <=> Isocitrate. Citrate <=> cis-Aconitate + H2O (R01325, EC 4.2.1.3). Catalysed by aconitate hydratase: PUNSTDRAFT_75110. Then: Isocitrate <=> cis-Aconitate + H2O (R01900, EC 4.2.1.3). Catalysed by aconitate hydratase: PUNSTDRAFT_75110. Alternatively: Citrate <=> Isocitrate (R01324, EC 4.2.1.3). Catalysed by aconitate hydratase: PUNSTDRAFT_75110.
3. Isocitrate => 2-Oxoglutarate. Isocitrate + NADP+ <=> Oxalosuccinate + NADPH + H+ (R01899, EC 1.1.1.42). Catalysed by isocitrate dehydrogenase: PUNSTDRAFT_51831. Then: Oxalosuccinate <=> 2-Oxoglutarate + CO2 (R00268, EC 1.1.1.42). Catalysed by isocitrate dehydrogenase: PUNSTDRAFT_51831. Alternatively: Isocitrate + NADP+ <=> 2-Oxoglutarate + CO2 + NADPH + H+ (R00267, EC 1.1.1.42). Catalysed by isocitrate dehydrogenase: PUNSTDRAFT_51831. Alternatively: Isocitrate + NAD+ <=> 2-Oxoglutarate + CO2 + NADH + H+ (R00709, EC 1.1.1.41). Catalysed by isocitrate dehydrogenase (NAD+): PUNSTDRAFT_64676, PUNSTDRAFT_112224.

Citrate cycle (TCA cycle, Krebs cycle) (module M00009, partly present):
1. Acetyl-CoA + Oxaloacetate <=> Citrate. Reaction R00351 (PUNSTDRAFT_55276, PUNSTDRAFT_127177, PUNSTDRAFT_143212), as in step 1 of module M00010.
2. Citrate <=> Isocitrate. Reaction R01325 (PUNSTDRAFT_75110), as in step 2 of module M00010. Then: Reaction R01900 (PUNSTDRAFT_75110), as in step 2 of module M00010. Alternatively: Reaction R01324 (PUNSTDRAFT_75110), as in step 2 of module M00010.
3. Isocitrate => 2-Oxoglutarate. Reaction R01899 (PUNSTDRAFT_51831), as in step 3 of module M00010. Then: Reaction R00268 (PUNSTDRAFT_51831), as in step 3 of module M00010. Alternatively: Reaction R00267 (PUNSTDRAFT_51831), as in step 3 of module M00010. Alternatively: Reaction R00709 (PUNSTDRAFT_64676, PUNSTDRAFT_112224), as in step 3 of module M00010.
4. 2-Oxoglutarate + Enzyme N6-(lipoyl)lysine => [Dihydrolipoyllysine-residue succinyltransferase] S-succinyldihydrolipoyllysine. 2-Oxoglutarate + Thiamin diphosphate <=> 3-Carboxy-1-hydroxypropyl-ThPP + CO2 (R00621, EC 1.2.4.2). Catalysed by 2-oxoglutarate dehydrogenase E1 component: PUNSTDRAFT_41999. Then: 3-Carboxy-1-hydroxypropyl-ThPP + Enzyme N6-(lipoyl)lysine <=> [Dihydrolipoyllysine-residue succinyltransferase] S-succinyldihydrolipoyllysine + Thiamin diphosphate (R03316, EC 1.2.4.2). Catalysed by 2-oxoglutarate dehydrogenase E1 component: PUNSTDRAFT_41999. Alternatively: 2-Oxoglutarate + Enzyme N6-(lipoyl)lysine <=> [Dihydrolipoyllysine-residue succinyltransferase] S-succinyldihydrolipoyllysine + CO2 (R01700, EC 1.2.4.2). Catalysed by 2-oxoglutarate dehydrogenase E1 component: PUNSTDRAFT_41999.
5. [Dihydrolipoyllysine-residue succinyltransferase] S-succinyldihydrolipoyllysine <=> Succinyl-CoA + Enzyme N6-(dihydrolipoyl)lysine. Succinyl-CoA + Enzyme N6-(dihydrolipoyl)lysine <=> CoA + [Dihydrolipoyllysine-residue succinyltransferase] S-succinyldihydrolipoyllysine (R02570, EC 2.3.1.61). Catalysed by 2-oxoglutarate dehydrogenase E2 component (dihydrolipoamide succinyltransferase): PUNSTDRAFT_144056.
6. Enzyme N6-(dihydrolipoyl)lysine <=> Enzyme N6-(lipoyl)lysine. Enzyme N6-(dihydrolipoyl)lysine + NAD+ <=> Enzyme N6-(lipoyl)lysine + NADH + H+ (R07618, EC 1.8.1.4). Catalysed by dihydrolipoyl dehydrogenase: PUNSTDRAFT_146982.
7. Succinyl-CoA <=> Succinate. GTP + Succinate + CoA <=> GDP + Orthophosphate + Succinyl-CoA (R00432, EC 6.2.1.4). Catalysed by succinyl-CoA synthetase beta subunit: PUNSTDRAFT_109802. Alternatively: ITP + Succinate + CoA <=> IDP + Orthophosphate + Succinyl-CoA (R00727, EC 6.2.1.4). Catalysed by succinyl-CoA synthetase beta subunit: PUNSTDRAFT_109802.
8. Succinate <=> Fumarate. Quinone + Succinate <=> Hydroquinone + Fumarate (R02164, EC 1.3.5.1). Catalysed by succinate dehydrogenase (ubiquinone) flavoprotein subunit: PUNSTDRAFT_121189; succinate dehydrogenase (ubiquinone) iron-sulfur subunit: PUNSTDRAFT_74827; succinate dehydrogenase (ubiquinone) cytochrome b560 subunit: PUNSTDRAFT_123015; succinate dehydrogenase (ubiquinone) membrane anchor subunit: PUNSTDRAFT_76292.
9. Fumarate <=> (S)-Malate. (S)-Malate <=> Fumarate + H2O (R01082, EC 4.2.1.2). Catalysed by fumarate hydratase, class II: PUNSTDRAFT_110297.
10. (S)-Malate <=> Oxaloacetate. (S)-Malate + NAD+ <=> Oxaloacetate + NADH + H+ (R00342, EC 1.1.1.37). Catalysed by malate dehydrogenase: PUNSTDRAFT_146731, PUNSTDRAFT_54756.

Further reactions:
  Pyruvate + Thiamin diphosphate => 2-(alpha-Hydroxyethyl)thiamine diphosphate. Pyruvate + Thiamin diphosphate <=> 2-(alpha-Hydroxyethyl)thiamine diphosphate + CO2 (R00014, EC 1.2.4.1). Catalysed by pyruvate dehydrogenase E1 component subunit alpha: PUNSTDRAFT_121236.
  2-(alpha-Hydroxyethyl)thiamine diphosphate + Enzyme N6-(lipoyl)lysine <=> [Dihydrolipoyllysine-residue acetyltransferase] S-acetyldihydrolipoyllysine + Thiamin diphosphate (R03270, EC 1.2.4.1). Catalysed by pyruvate dehydrogenase E1 component subunit alpha: PUNSTDRAFT_121236.
  [Dihydrolipoyllysine-residue acetyltransferase] S-acetyldihydrolipoyllysine <=> Acetyl-CoA + Enzyme N6-(dihydrolipoyl)lysine. Acetyl-CoA + Enzyme N6-(dihydrolipoyl)lysine <=> CoA + [Dihydrolipoyllysine-residue acetyltransferase] S-acetyldihydrolipoyllysine (R02569, EC 2.3.1.12). Catalysed by pyruvate dehydrogenase E2 component (dihydrolipoyllysine-residue acetyltransferase): PUNSTDRAFT_80313.
  Acetyl-CoA + Oxaloacetate <=> Citrate. ATP + Citrate + CoA <=> ADP + Orthophosphate + Acetyl-CoA + Oxaloacetate (R00352, EC 2.3.3.8). Catalysed by ATP citrate (pro-S)-lyase: PUNSTDRAFT_52261.
  Oxaloacetate => Phosphoenolpyruvate. ATP + Oxaloacetate <=> ADP + Phosphoenolpyruvate + CO2 (R00341, EC 4.1.1.49). Catalysed by phosphoenolpyruvate carboxykinase (ATP): PUNSTDRAFT_43097.
  Pyruvate => Oxaloacetate. ATP + Pyruvate + HCO3- <=> ADP + Orthophosphate + Oxaloacetate (R00344, EC 6.4.1.1). Catalysed by pyruvate carboxylase: PUNSTDRAFT_127565.

Modules complete in this genome:
  Citrate cycle, first carbon oxidation, oxaloacetate => 2-oxoglutarate (M00010)
  Gluconeogenesis, oxaloacetate => fructose-6P (M00003)
